Pathway: Phenylalanine, tyrosine and tryptophan biosynthesis - Candidatus Nitrososphaera evergladensis
KEGG pathway nev00400
Organism: Candidatus Nitrososphaera evergladensis (Prokaryotes > Archaea > Nitrososphaerota > Nitrososphaera)
Genes are placed on KEGG's reference pathway by orthology. The organism may not use every step.
Class: Metabolism > Amino acid metabolism

## Tryptophan biosynthesis, chorismate => tryptophan (module M00023, partly present)
1) Chorismate => Anthranilate. Chorismate + Ammonia <=> Anthranilate + Pyruvate + H2O (R00985, EC 4.1.3.27). Catalysed by anthranilate synthase component I: NTE_01784; anthranilate synthase component II: NTE_01906. Alternatively: Chorismate + L-Glutamine <=> Anthranilate + Pyruvate + L-Glutamate (R00986, EC 4.1.3.27). Catalysed by anthranilate synthase component I: NTE_01784; anthranilate synthase component II: NTE_01906.
2) Anthranilate <=> N-(5-Phospho-D-ribosyl)anthranilate. N-(5-Phospho-D-ribosyl)anthranilate + Diphosphate <=> Anthranilate + 5-Phospho-alpha-D-ribose 1-diphosphate (R01073, EC 2.4.2.18). Catalysed by anthranilate phosphoribosyltransferase: NTE_01907.
3) N-(5-Phospho-D-ribosyl)anthranilate <=> 1-(2-Carboxyphenylamino)-1-deoxy-D-ribulose 5-phosphate. Reaction R03509. No gene is listed for this step.
4) 1-(2-Carboxyphenylamino)-1-deoxy-D-ribulose 5-phosphate <=> Indoleglycerol phosphate. 1-(2-Carboxyphenylamino)-1-deoxy-D-ribulose 5-phosphate <=> Indoleglycerol phosphate + CO2 + H2O (R03508, EC 4.1.1.48). Catalysed by indole-3-glycerol phosphate synthase: NTE_01914.
5) Indoleglycerol phosphate <=> L-Tryptophan. L-Serine + Indoleglycerol phosphate <=> L-Tryptophan + D-Glyceraldehyde 3-phosphate + H2O (R02722, EC 4.2.1.20). Catalysed by tryptophan synthase alpha chain: NTE_01912; tryptophan synthase beta chain: NTE_01913.

## Shikimate pathway, phosphoenolpyruvate + erythrose-4P => chorismate (module M00022, partly present)
1) Phosphoenolpyruvate + D-Erythrose 4-phosphate => 2-Dehydro-3-deoxy-D-arabino-heptonate 7-phosphate. Reaction R01826. No gene is listed for this step.
2) 2-Dehydro-3-deoxy-D-arabino-heptonate 7-phosphate => 3-Dehydroquinate. Reaction R03083. No gene is listed for this step.
3) 3-Dehydroquinate <=> 3-Dehydroshikimate. 3-Dehydroquinate <=> 3-Dehydroshikimate + H2O (R03084, EC 4.2.1.10). Catalysed by 3-dehydroquinate dehydratase I: NTE_01955.
4) 3-Dehydroshikimate <=> Shikimate. Reaction R02413. No gene is listed for this step.
5) Shikimate => Shikimate 3-phosphate. ATP + Shikimate <=> ADP + Shikimate 3-phosphate (R02412, EC 2.7.1.71). Catalysed by shikimate kinase: NTE_01953.
6) Shikimate 3-phosphate <=> 5-O-(1-Carboxyvinyl)-3-phosphoshikimate. Phosphoenolpyruvate + Shikimate 3-phosphate <=> Orthophosphate + 5-O-(1-Carboxyvinyl)-3-phosphoshikimate (R03460, EC 2.5.1.19). Catalysed by 3-phosphoshikimate 1-carboxyvinyltransferase: NTE_01952.
7) 5-O-(1-Carboxyvinyl)-3-phosphoshikimate => Chorismate. 5-O-(1-Carboxyvinyl)-3-phosphoshikimate <=> Chorismate + Orthophosphate (R01714, EC 4.2.3.5). Catalysed by chorismate synthase: NTE_01951.

## Further reactions
  Prephenate => Phenylpyruvate. Prephenate <=> Phenylpyruvate + H2O + CO2 (R01373, EC 4.2.1.51). Catalysed by prephenate dehydratase: NTE_03210.
  Phenylpyruvate <=> L-Phenylalanine. L-Phenylalanine + 2-Oxoglutarate <=> Phenylpyruvate + L-Glutamate (R00694, EC 2.6.1.1, 2.6.1.9). Catalysed by aspartate aminotransferase: NTE_01950; histidinol-phosphate aminotransferase: NTE_03527, NTE_03197.
  Prephenate <=> 3-(4-Hydroxyphenyl)pyruvate. Prephenate + NAD+ <=> 3-(4-Hydroxyphenyl)pyruvate + CO2 + NADH + H+ (R01728, EC 1.3.1.12). Catalysed by prephenate dehydrogenase: NTE_01949.
  3-(4-Hydroxyphenyl)pyruvate <=> L-Tyrosine. L-Tyrosine + 2-Oxoglutarate <=> 3-(4-Hydroxyphenyl)pyruvate + L-Glutamate (R00734, EC 2.6.1.1, 2.6.1.9). Catalysed by aspartate aminotransferase: NTE_01950; histidinol-phosphate aminotransferase: NTE_03527, NTE_03197.
  L-Arogenate => L-Phenylalanine. L-Arogenate <=> L-Phenylalanine + H2O + CO2 (R00691, EC 4.2.1.51). Catalysed by prephenate dehydratase: NTE_03210.
  Indoleglycerol phosphate <=> Indole. Indoleglycerol phosphate <=> Indole + D-Glyceraldehyde 3-phosphate (R02340, EC 4.2.1.20). Catalysed by tryptophan synthase alpha chain: NTE_01912; tryptophan synthase beta chain: NTE_01913.
  Indole => L-Tryptophan. L-Serine + Indole <=> L-Tryptophan + H2O (R00674, EC 4.2.1.20). Catalysed by tryptophan synthase alpha chain: NTE_01912; tryptophan synthase beta chain: NTE_01913.
  6-Deoxy-5-ketofructose 1-phosphate + L-Aspartate 4-semialdehyde => 2-Amino-3,7-dideoxy-D-threo-hept-6-ulosonic acid. L-Aspartate 4-semialdehyde + 6-Deoxy-5-ketofructose 1-phosphate <=> 2-Amino-3,7-dideoxy-D-threo-hept-6-ulosonic acid + Hydroxypyruvaldehyde phosphate (R08568, EC 2.2.1.10). Catalysed by fructose-bisphosphate aldolase / 2-amino-3,7-dideoxy-D-threo-hept-6-ulosonate synthase: NTE_01960.
  2-Amino-3,7-dideoxy-D-threo-hept-6-ulosonic acid => 3-Dehydroquinate. 2-Amino-3,7-dideoxy-D-threo-hept-6-ulosonic acid + H2O + NAD+ <=> 3-Dehydroquinate + Ammonia + NADH + H+ (R08569, EC 1.4.1.24). Catalysed by 3-dehydroquinate synthase II: NTE_01959.
